Chloroalkane and chloroalkene degradation - Micromonospora cathayae
KEGG pathway mcay00625
Organism: Micromonospora cathayae (Prokaryotes > Bacteria > Actinomycetota > Micromonospora)
Derived from the reference map by orthology, which does not show that the pathway is active here.
Only part of this genome's gene assignments is listed here.
Class: Metabolism > Xenobiotics biodegradation and metabolism

[Reactions]
* Chloroacetaldehyde => Chloroacetic acid. Chloroacetaldehyde + NAD+ + H2O <=> Chloroacetic acid + NADH + H+ (R05286, EC 1.2.1.3). Catalysed by aldehyde dehydrogenase (NAD+): PVK37_10540.
* trans-3-Chloroallyl aldehyde => trans-3-Chloroacrylic acid. trans-3-Chloroallyl aldehyde + H2O <=> trans-3-Chloroacrylic acid + 2 H+ (R05237, EC 1.2.1.3). Catalysed by aldehyde dehydrogenase (NAD+): PVK37_10540.
* cis-3-Chloroallyl aldehyde => cis-3-Chloroacrylic acid. cis-3-Chloroallyl aldehyde + H2O <=> cis-3-Chloroacrylic acid + 2 H+ (R05238, EC 1.2.1.3). Catalysed by aldehyde dehydrogenase (NAD+): PVK37_10540.
